23S rRNA modification in Abyssicoccus albus S31

Genome GCF_001989575.1 (Bacilli); 8 of 12 orthologous groups present.

- RlmH, 23S rRNA pseudoU1915 N3-methylase RlmH (COG1576; EC 2.1.1.177): BVH56_RS00025 (WP_077139524.1, 159 aa)
  pseudouridine(1915) in 23S rRNA + S-adenosyl-L-methionine = N(3)-methylpseudouridine(1915) in 23S rRNA + S-adenosyl-L-homocysteine + H(+)
- RlmK, 23S rRNA G2069 N7-methylase RlmK or C1962 C5-methylase RlmI (COG1092; EC 2.1.1.264): BVH56_RS02825 (WP_077140006.1, 389 aa)
  guanosine(2069) in 23S rRNA + S-adenosyl-L-methionine = N(2)-methylguanosine(2069) in 23S rRNA + S-adenosyl-L-homocysteine + H(+)
- RlmL, 23S rRNA G2445 N2-methylase RlmL (COG0116; EC 2.1.1.173): BVH56_RS04230 (WP_077140257.1, 376 aa)
  guanosine(2445) in 23S rRNA + S-adenosyl-L-methionine = N(2)-methylguanosine(2445) in 23S rRNA + S-adenosyl-L-homocysteine + H(+)
- RlmN, 23S rRNA A2503 and tRNA A37 adenine C2-methylase RlmN (COG0820; EC 2.1.1.192): BVH56_RS05165 (WP_077140425.1, 362 aa)
  (1) adenosine(2503) in 23S rRNA + 2 reduced [2Fe-2S]-[ferredoxin] + 2 S-adenosyl-L-methionine = 2-methyladenosine(2503) in 23S rRNA + 5'-deoxyadenosine + L-methionine + 2 oxidized [2Fe-2S]-[ferredoxin] + S-adenosyl-L-homocysteine. (2) adenosine(37) in tRNA + 2 reduced [2Fe-2S]-[ferredoxin] + 2 S-adenosyl-L-methionine = 2-methyladenosine(37) in tRNA + 5'-deoxyadenosine + L-methionine + 2 oxidized [2Fe-2S]-[ferredoxin] + S-adenosyl-L-homocysteine
- RlhA, 23S rRNA C2501 and tRNA U34 5'-hydroxylation protein RlhA/YrrN/YrrO (COG0826): BVH56_RS03360 (WP_077140104.1, 305 aa), BVH56_RS03365 (WP_077140105.1, 421 aa)
- RluA, 23S rRNA- or tRNA-specific pseudouridine synthase RluA (COG0564; EC 5.4.99.28;EC 5.4.99.29): BVH56_RS02390 (WP_077139926.1, 282 aa), BVH56_RS05260 (WP_077140444.1, 302 aa), BVH56_RS06385 (WP_077140643.1, 271 aa)
  uridine(32) in tRNA = pseudouridine(32) in tRNA; uridine(746) in 23S rRNA = pseudouridine(746) in 23S rRNA
- MrnC, 23S rRNA maturation mini-RNase III (COG1939; EC 3.1.26.-): BVH56_RS08010 (WP_077140938.1, 128 aa)
- YhaM, 23S rRNA maturation 3'-5' exoribonuclease YhaM (COG3481): BVH56_RS02440 (WP_077139934.1, 318 aa)
Not found in this genome: RlmE (COG0293), RlmF (COG3129), RlmJ (COG2961), RlmM (COG2933)
